Lipid IV(A) biosynthesis in Methylobacter tundripaludum

Class: Glycolipid biosynthesis. Proteins placed by automatic annotation (unreviewed entries).

Sub-pathway: lipid IV(A) from (3R)-3-hydroxytetradecanoyl-[acyl-carrier-protein] and UDP-N-acetyl-alpha-D-glucosamine
Step 2 of 6: UDP-3-O-acyl-N-acetylglucosamine deacetylase (EC 3.5.1.108). Genes: lpxC (B0F88_10442, A0A2S6H4A4)
  a UDP-3-O-[(3R)-3-hydroxyacyl]-N-acetyl-alpha-D-glucosamine + H2O = a UDP-3-O-[(3R)-3-hydroxyacyl]-alpha-D-glucosamine + acetate [RHEA:67816]
Step 4 of 6: UDP-2,3-diacylglucosamine diphosphatase (EC 3.6.1.54). Genes: lpxH (B0F88_106115, A0A2S6H2T0)
  UDP-2-N,3-O-bis[(3R)-3-hydroxytetradecanoyl]-alpha-D-glucosamine + H2O = 2-N,3-O-bis[(3R)-3-hydroxytetradecanoyl]-alpha-D-glucosaminyl 1-phosphate + UMP + 2 H(+) [RHEA:25213]
Step 6 of 6: tetraacyldisaccharide 4'-kinase (EC 2.7.1.130). Genes: lpxK (B0F88_11031, A0A2S6GVH8)
  a lipid A disaccharide + ATP = a lipid IVA + ADP + H(+) [RHEA:67840]
